Folate transport and metabolism - Actibacterium sp. EMB200-NS6
KEGG pathway con04981
Organism: Actibacterium sp. EMB200-NS6 (Prokaryotes > Bacteria > Alphaproteobacteria > Actibacterium)
Derived from the reference map by orthology, which does not show that the pathway is active here.
Only part of this genome's gene assignments is listed here.
Class: Organismal Systems > Digestive system

## Genes
* TQ29_07825: methyltetrahydrofolate:corrinoid methyltransferase [K00548; EC 2.1.1.13]
* TQ29_08955: methionine synthase I [K00548; EC 2.1.1.13]
* glyA (TQ29_04290): serine hydroxymethyltransferase [K00600; EC 2.1.2.1]
* TQ29_14330: 5-formyltetrahydrofolate cyclo-ligase [K01934; EC 6.3.3.2]
